MapMan bin: Carbohydrate metabolism > sucrose metabolism > biosynthesis > cytosolic UDP-glucose pyrophosphorylase
Species: Manihot esculenta
Database: MapMan bin assignment (MapMan store resource 540)
Identifier: 3.1.2.6
Parent bin: Carbohydrate metabolism > sucrose metabolism > biosynthesis

Genes assigned to this bin (3):
- LOC110617100 (UTP--glucose-1-phosphate uridylyltransferase)
- LOC110621198 (UTP--glucose-1-phosphate uridylyltransferase)
- LOC110609274 (UTP--glucose-1-phosphate uridylyltransferase)
